L-histidine degradation into L-glutamate in Lophotis ruficrista

Class: Amino-acid degradation. Proteins placed by automatic annotation (unreviewed entries).

Sub-pathway: N-formimidoyl-L-glutamate from L-histidine
Step 1 of 3: histidine ammonia-lyase (EC 4.3.1.3). Genes: Hal (LOPRUF_R03307, A0A7K8JKS6)
  L-histidine = trans-urocanate + NH4(+) [RHEA:21232]
Step 3 of 3: imidazolonepropionase (EC 3.5.2.7). Genes: Amdhd1 (LOPRUF_R10490, A0A7K8JIS8)
  4-imidazolone-5-propanoate + H2O = N-formimidoyl-L-glutamate [RHEA:23660]

Not placed at a step:
Other members. Genes: Ftcd (LOPRUF_R04035, A0A7K8KJM9)
